L-lysine degradation via saccharopine pathway in Paracoccus solventivorans

Class: Amino-acid degradation. Proteins placed by automatic annotation (unreviewed entries).

Sub-pathway: glutaryl-CoA from L-lysine
Step 6 of 6: dihydrolipoyllysine-residue succinyltransferase (EC 2.3.1.61). Genes: SAMN05444389_10241 (A0A1M7EDW1)
  N(6)-[(R)-dihydrolipoyl]-L-lysyl-[protein] + succinyl-CoA = N(6)-[(R)-S(8)-succinyldihydrolipoyl]-L-lysyl-[protein] + CoA [RHEA:15213]
